Organism: Homo sapiens

Components:
CSK (Tyrosine-protein kinase CSK, UniProt P41240)
MATK (Megakaryocyte-associated tyrosine-protein kinase, UniProt P42679)
PAG1 (Phosphoprotein associated with glycosphingolipid-enriched microdomains 1, UniProt Q9NWQ8)

hu.MAP: huMAP3_02063.1
Evidence: machine learning method evidence used in automatic assertion (ECO:0008004)

Complex: Predicted complex CSK-MATK-PAG1
Complex Portal accession: CPX-18631